Organism: Leekyejoonella antrihumi. Proteins placed by automatic annotation (unreviewed entries).

Sub-pathway: 4-amino-2-methyl-5-diphosphomethylpyrimidine from 5-amino-1-(5-phospho-D-ribosyl)imidazole
Step 2 of 3: hydroxymethylpyrimidine kinase (EC 2.7.1.49); phosphooxymethylpyrimidine kinase (EC 2.7.4.7). Genes: thiD (FGL98_10200, A0A563E1C1)
  4-amino-5-hydroxymethyl-2-methylpyrimidine + ATP = 4-amino-2-methyl-5-(phosphooxymethyl)pyrimidine + ADP + H(+) [RHEA:23096]
  4-amino-2-methyl-5-(phosphooxymethyl)pyrimidine + ATP = 4-amino-2-methyl-5-(diphosphooxymethyl)pyrimidine + ADP [RHEA:19893]

Sub-pathway: 4-methyl-5-(2-phosphoethyl)-thiazole from 5-(2-hydroxyethyl)-4-methylthiazole
Step 1 of 1: hydroxyethylthiazole kinase (EC 2.7.1.50). Genes: thiM (FGL98_10210, A0A563E2B6)
  5-(2-hydroxyethyl)-4-methylthiazole + ATP = 4-methyl-5-(2-phosphooxyethyl)-thiazole + ADP + H(+) [RHEA:24212]

Sub-pathway: thiamine phosphate from 4-amino-2-methyl-5-diphosphomethylpyrimidine and 4-methyl-5-(2-phosphoethyl)-thiazole
Step 1 of 1: thiamine phosphate synthase (EC 2.5.1.3). Genes: thiE (FGL98_10205, A0A563E2A3)
  2-(2-carboxy-4-methylthiazol-5-yl)ethyl phosphate + 4-amino-2-methyl-5-(diphosphooxymethyl)pyrimidine + 2 H(+) = thiamine phosphate + CO2 + diphosphate [RHEA:47848]
  4-methyl-5-(2-phosphooxyethyl)-thiazole + 4-amino-2-methyl-5-(diphosphooxymethyl)pyrimidine + H(+) = thiamine phosphate + diphosphate [RHEA:22328]
  2-[(2R,5Z)-2-carboxy-4-methylthiazol-5(2H)-ylidene]ethyl phosphate + 4-amino-2-methyl-5-(diphosphooxymethyl)pyrimidine + 2 H(+) = thiamine phosphate + CO2 + diphosphate [RHEA:47844]

Sub-pathway: thiamine diphosphate from thiamine phosphate
Step 1 of 1: thiamine-phosphate kinase (EC 2.7.4.16). Genes: thiL (FGL98_12760, A0A563E0F0)
  thiamine phosphate + ATP = thiamine diphosphate + ADP [RHEA:15913]

Not placed at a step:
Member: glycine oxidase (EC 1.4.3.19). Genes: thiO (FGL98_10295, A0A563E1F6)
  glycine + O2 + H2O = glyoxylate + H2O2 + NH4(+) [RHEA:11532]
Member: phosphomethylpyrimidine synthase (EC 4.1.99.17). Genes: thiC (FGL98_10315, A0A563E1E3)
  5-amino-1-(5-phospho-beta-D-ribosyl)imidazole + S-adenosyl-L-methionine = 4-amino-2-methyl-5-(phosphooxymethyl)pyrimidine + CO + 5'-deoxyadenosine + formate + L-methionine + 3 H(+) [RHEA:24840]
Member: thiazole synthase (EC 2.8.1.10). Genes: thiG (FGL98_10305, A0A563E1D8)
  [ThiS sulfur-carrier protein]-C-terminal-Gly-aminoethanethioate + 2-iminoacetate + 1-deoxy-D-xylulose 5-phosphate = [ThiS sulfur-carrier protein]-C-terminal Gly-Gly + 2-[(2R,5Z)-2-carboxy-4-methylthiazol-5(2H)-ylidene]ethyl phosphate + 2 H2O + H(+) [RHEA:26297]
Member: aminopyrimidine aminohydrolase (EC 3.5.99.2). Genes: FGL98_00570 (A0A563E9Q1)
  4-amino-5-aminomethyl-2-methylpyrimidine + H2O = 4-amino-5-hydroxymethyl-2-methylpyrimidine + NH4(+) [RHEA:31799]
  thiamine + H2O = 5-(2-hydroxyethyl)-4-methylthiazole + 4-amino-5-hydroxymethyl-2-methylpyrimidine + H(+) [RHEA:17509]

Pathway: thiamine diphosphate biosynthesis (cofactor biosynthesis) in Leekyejoonella antrihumi.
